trans-lycopene biosynthesis II (oxygenic phototrophs and green sulfur bacteria)

Organism: Carica papaya
Source: PapayaCyc enzyme list, placed on PMN pathways by enzyme name (computationally predicted pathway/genome database)

Reaction steps:
1. 2 geranylgeranyl diphosphate => prephytoene diphosphate + diphosphate (EC 2.5.1.32; 2.5.1.32-RXN)
   no enzyme is linked to this step in the database
2. prephytoene diphosphate => 15-cis-phytoene + diphosphate (EC 2.5.1.32; RXNARA-8002)
   no enzyme is linked to this step in the database
3. 15-cis-phytoene + a plastoquinone => 15,9'-di-cis-phytofluene + a plastoquinol (RXN-12243)
   enzyme: 15-cis phytoene desaturase, encoded by EVM.TU.SUPERCONTIG_157.3
   enzyme: 15-cis-phytoene desaturase, encoded by EVM.TU.SUPERCONTIG_20.108
4. 15,9'-di-cis-phytofluene + a plastoquinone => 9,15,9'-tri-cis-ζ-carotene + a plastoquinol (RXN-12244)
   enzyme: 15-cis phytoene desaturase, encoded by EVM.TU.SUPERCONTIG_157.3
   enzyme: 15-cis-phytoene desaturase, encoded by EVM.TU.SUPERCONTIG_20.108
5. 9,15,9'-tri-cis-ζ-carotene <=> 9,9'-di-cis-ζ-carotene (EC 5.2.1.12; RXN-11354; spontaneous)
   enzyme: zeta-carotene isomerase, encoded by EVM.TU.SUPERCONTIG_8.304
6. 9,9'-di-cis-ζ-carotene + an electron-transfer quinone => 7,9,9'-cis-neurosporene + an electron-transfer quinol (RXN-11356)
   no enzyme is linked to this step in the database
7. 7,9,9'-cis-neurosporene + an electron-transfer quinone => prolycopene + an electron-transfer quinol (RXN-11357)
   no enzyme is linked to this step in the database
8. prolycopene => all-trans-lycopene (EC 5.2.1.13; RXN-8042)
   enzyme: prolycopene isomerase, encoded by EVM.TU.SUPERCONTIG_222.16, EVM.TU.SUPERCONTIG_113.30

Genes (5): EVM.TU.SUPERCONTIG_157.3, EVM.TU.SUPERCONTIG_20.108, EVM.TU.SUPERCONTIG_8.304, EVM.TU.SUPERCONTIG_222.16, EVM.TU.SUPERCONTIG_113.30

Identifier: PWY-6475
Pathway class: Lycopene Biosynthesis
Part of: superpathway of carotenoid biosynthesis in plants
Linked pathways: geranylgeranyl diphosphate -> geranylgeranyl diphosphate biosynthesis
Evidence in the reference record: computational

Summary (from the reference record of this pathway):
General Background all-trans-lycopene is a bright red carotenoid pigment and phytochemical found in many photosynthetic organisms. Its name is derived from the name of the tomato plant, Solanum lycopersicum, in which it is found in large amounts. all-trans-lycopene is an important intermediate in the biosynthesis of many carotenoids, which are responsible for pigmentation, photosynthesis, and photo-protection in plants, algae, and other photosynthetic organisms. About This Pathway The first committed step of carotenoid biosynthesis is that of the formation of 15-cis-phytoene from all-trans-geranyl-geranyl diphosphate. This conversion is in fact a two-step reaction catalyzed by the enzyme phytoene synthase. Bacteria and plants differ in their conversion of 15-cis-phytoene to all-trans-lycopene. This pathway describes the pathway found in plant and cyanobacteria, while the bacterial pathway is described in trans-lycopene biosynthesis I (bacteria). The first committed step of carotenoid biosynthesis is that of the formation of 15-cis-phytoene from all-trans-geranyl-geranyl diphosphate. This conversion is in fact a two-step reaction catalyzed by the enzyme phytoene synthase. In plants 15-cis-phytoene then undergoes a series of four desaturation reactions leading to the formation of all-trans-lycopene via 9,15,9'-tri-cis-ζ-carotene, 9,9'-di-cis-ζ-carotene and prolycopene. To catalyze this transofrmation, plants and cyanobacteria require two phylogenetically related desaturases and two isomerases, encoded by PDS, Z-ISO, ZDS and CRTISO. The first desaturase, phytoene desaturase (PDS), removes two hydrogens and introduces trans double bonds at 11 and 11', along with a cis bond at the 9 and 9' double bond positions, producing 9,15,9'-tri-cis-ζ-carotene which is isomerized at the 15-cis double bond to 9,9'-di-cis-ζ-carotene by ζ-carotene isomerase (Z-ISO). The downstream steps in the pathway are still under investigation. In one proposed route for all-trans-lycopene formation, the second desaturase, ζ-carotene desaturase (ZDS), removes two hydrogens and introduces cis double bonds at the 7 and 7' positions, leading to formation of conjugated cis double bonds at 7,9 and 7', 9'. Finally, the second isomerase, carotene isomerase (CRTISO), isomerizes the cis double bonds at 7,9 and 7', 9', producing all-trans-lycopene [PMID 18948076, 20335404]. The accumulation of prolycopene in tangerine tomato mutants [PMID 15557094], as well as the biochemical activities tested for CRTISO and ZDS support the existence of this branch of the pathway [PMID 18948076, 15557094]. However, in vitro enzymatic assays reveal that carotene isomerase (CRTISO) can also act directly on 7,9,9'-cis-neurosporene indicating that an isomerization of this intermediate might precede the second desaturation. If this is the case, then the following reaction from 9'-cis-neurosporene to 7',9'-cis-lycopene would be expected to be catalyzed by a ZDS enzyme. The final proposed step in this pathway has not been experimentally verified but researchers hypothesize that CRTISO would catalyze this alternate reaction that leads to the production of all-trans-lycopene [PMID 15557094]. Additional assays revealed that plants use oxidized plastoquinones as electron acceptors in the desaturation sequence. Further research will be required to determine whether different plant species use one or more of these alternative routes for producing all-trans-lycopene in vivo.
